Nitrate reduction (assimilation) in Streptomyces cyaneogriseus subsp. noncyanogenus

Class: Nitrogen metabolism. Proteins placed by automatic annotation (unreviewed entries).

Member: assimilatory sulfite reductase (ferredoxin) (EC 1.8.7.1). Genes: TU94_10715 (A0A0C5G021)
  hydrogen sulfide + 6 oxidized [2Fe-2S]-[ferredoxin] + 3 H2O = sulfite + 6 reduced [2Fe-2S]-[ferredoxin] + 7 H(+) [RHEA:23132]
